Organism: Geodermatophilus telluris. Proteins placed by automatic annotation (unreviewed entries).

Member: UDP-N-acetylglucosamine diphosphorylase (EC 2.7.7.23); glucosamine-1-phosphate N-acetyltransferase (EC 2.3.1.157). Genes: glmU (SAMN05660690_1641, A0A1G6M1J4)
  N-acetyl-alpha-D-glucosamine 1-phosphate + UTP + H(+) = UDP-N-acetyl-alpha-D-glucosamine + diphosphate [RHEA:13509]
  alpha-D-glucosamine 1-phosphate + acetyl-CoA = N-acetyl-alpha-D-glucosamine 1-phosphate + CoA + H(+) [RHEA:13725]

Pathway: LPS lipid A biosynthesis (bacterial outer membrane biogenesis) in Geodermatophilus telluris.
